Organism: Microterricola viridarii. Proteins placed by automatic annotation (unreviewed entries).

Member: coproporphyrin ferrochelatase (EC 4.99.1.9). Genes: cpfC (AWU67_03845, A0A0Y0N2D2), cpfC (AWU67_14885, A0A109QY78), cpfC (SAMN04489834_0178, A0A1H1LS09), cpfC (SAMN04489834_1563, A0A1H1SJW1)
  Fe-coproporphyrin III + 2 H(+) = coproporphyrin III + Fe(2+) [RHEA:49572]

Pathway: protoheme biosynthesis (porphyrin-containing compound metabolism) in Microterricola viridarii.
